Organism: Salmonella enterica subsp. enterica serovar Typhi. Proteins placed by automatic annotation (unreviewed entries).

Member: dTDP-4-amino-4,6-dideoxygalactose transaminase (EC 2.6.1.59). Genes: rffA (t3372, Q8Z393)
  dTDP-4-amino-4,6-dideoxy-alpha-D-galactose + 2-oxoglutarate = dTDP-4-dehydro-6-deoxy-alpha-D-glucose + L-glutamate [RHEA:10368]
Member: dTDP-4-amino-4,6-dideoxy-D-galactose acyltransferase (EC 2.3.1.210). Genes: rffC (t3373, Q8Z392)
  dTDP-4-amino-4,6-dideoxy-alpha-D-galactose + acetyl-CoA = dTDP-4-acetamido-4,6-dideoxy-alpha-D-galactose + CoA + H(+) [RHEA:34443]
Other members. Genes: wzzE (t3378, Q8Z387), wzxE (t3371, Q8Z394)

Pathway: enterobacterial common antigen biosynthesis (bacterial outer membrane biogenesis) in Salmonella enterica subsp. enterica serovar Typhi.
